Organism: Salinicoccus halodurans H3B36, genome GCF_001005905.1 (Bacilli); 2 of 3 orthologous groups of one pathway present.

- ThrB, Homoserine kinase (COG0083; EC 2.7.1.39): AAT16_RS06565 (WP_046790113.1, 290 aa)
  L-homoserine + ATP = O-phospho-L-homoserine + ADP + H(+)
- ThrC, Threonine synthase (COG0498; EC 4.2.3.1): AAT16_RS03005 (WP_046789466.1, 365 aa), AAT16_RS06560 (WP_200795315.1, 360 aa), AAT16_RS12315 (WP_082103699.1, 207 aa)
  O-phospho-L-homoserine + H2O = L-threonine + phosphate
Not found in this genome: SrkA (COG2334)

Pathway or system: Threonine biosynthesis.
